# Fatty acid degradation - Vibrio diabolicus
KEGG pathway vdb00071
Organism: Vibrio diabolicus (Prokaryotes > Bacteria > other Gammaproteobacteria > Vibrio)
The steps and any description are KEGG's general ones. This genome's genes are matched to them by orthology.
Class: Metabolism > Lipid metabolism

beta-Oxidation (module M00087, complete in this genome)
(1) Palmitoyl-CoA => trans-Hexadec-2-enoyl-CoA. Palmitoyl-CoA + FAD <=> trans-Hexadec-2-enoyl-CoA + FADH2 (R01279, EC 1.3.99.-). Catalysed by acyl-CoA dehydrogenase: AL552_14390, fadE (AL552_20020).
(2) trans-Hexadec-2-enoyl-CoA <=> (S)-3-Hydroxyhexadecanoyl-CoA. (S)-3-Hydroxyhexadecanoyl-CoA <=> trans-Hexadec-2-enoyl-CoA + H2O (R04738, EC 4.2.1.17). Catalysed by 3-hydroxyacyl-CoA dehydrogenase / enoyl-CoA hydratase / 3-hydroxybutyryl-CoA epimerase: AL552_19620; 3-hydroxyacyl-CoA dehydrogenase / enoyl-CoA hydratase / 3-hydroxybutyryl-CoA epimerase / enoyl-CoA isomerase: fadB (AL552_24270).
(3) (S)-3-Hydroxyhexadecanoyl-CoA <=> 3-Oxopalmitoyl-CoA. (S)-3-Hydroxyhexadecanoyl-CoA + NAD+ <=> 3-Oxopalmitoyl-CoA + NADH + H+ (R04737, EC 1.1.1.35). Catalysed by 3-hydroxyacyl-CoA dehydrogenase / enoyl-CoA hydratase / 3-hydroxybutyryl-CoA epimerase: AL552_19620; 3-hydroxyacyl-CoA dehydrogenase / enoyl-CoA hydratase / 3-hydroxybutyryl-CoA epimerase / enoyl-CoA isomerase: fadB.
(4) 3-Oxopalmitoyl-CoA <=> Tetradecanoyl-CoA + Acetyl-CoA. Tetradecanoyl-CoA + Acetyl-CoA <=> CoA + 3-Oxopalmitoyl-CoA (R03991, EC 2.3.1.16). Catalysed by acetyl-CoA acyltransferase: fadI (AL552_19625), fadA (AL552_24275).
(5) Tetradecanoyl-CoA => trans-Tetradec-2-enoyl-CoA. Tetradecanoyl-CoA + FAD <=> trans-Tetradec-2-enoyl-CoA + FADH2 (R03990, EC 1.3.99.-). Catalysed by acyl-CoA dehydrogenase: AL552_14390, fadE.
(6) trans-Tetradec-2-enoyl-CoA <=> (S)-3-Hydroxytetradecanoyl-CoA. (S)-3-Hydroxytetradecanoyl-CoA <=> trans-Tetradec-2-enoyl-CoA + H2O (R04740, EC 4.2.1.17). Catalysed by 3-hydroxyacyl-CoA dehydrogenase / enoyl-CoA hydratase / 3-hydroxybutyryl-CoA epimerase: AL552_19620; 3-hydroxyacyl-CoA dehydrogenase / enoyl-CoA hydratase / 3-hydroxybutyryl-CoA epimerase / enoyl-CoA isomerase: fadB.
(7) (S)-3-Hydroxytetradecanoyl-CoA <=> 3-Oxotetradecanoyl-CoA. (S)-3-Hydroxytetradecanoyl-CoA + NAD+ <=> 3-Oxotetradecanoyl-CoA + NADH (R04739, EC 1.1.1.35). Catalysed by 3-hydroxyacyl-CoA dehydrogenase / enoyl-CoA hydratase / 3-hydroxybutyryl-CoA epimerase: AL552_19620; 3-hydroxyacyl-CoA dehydrogenase / enoyl-CoA hydratase / 3-hydroxybutyryl-CoA epimerase / enoyl-CoA isomerase: fadB.
(8) 3-Oxotetradecanoyl-CoA <=> Lauroyl-CoA + Acetyl-CoA. Lauroyl-CoA + Acetyl-CoA <=> CoA + 3-Oxotetradecanoyl-CoA (R03858, EC 2.3.1.16). Catalysed by acetyl-CoA acyltransferase: fadI, fadA.
(9) Lauroyl-CoA => 2-trans-Dodecenoyl-CoA. Lauroyl-CoA + FAD <=> 2-trans-Dodecenoyl-CoA + FADH2 (R03857, EC 1.3.99.-). Catalysed by acyl-CoA dehydrogenase: AL552_14390, fadE.
(10) 2-trans-Dodecenoyl-CoA <=> (S)-3-Hydroxydodecanoyl-CoA. (S)-3-Hydroxydodecanoyl-CoA <=> 2-trans-Dodecenoyl-CoA + H2O (R04170, EC 4.2.1.17). Catalysed by 3-hydroxyacyl-CoA dehydrogenase / enoyl-CoA hydratase / 3-hydroxybutyryl-CoA epimerase: AL552_19620; 3-hydroxyacyl-CoA dehydrogenase / enoyl-CoA hydratase / 3-hydroxybutyryl-CoA epimerase / enoyl-CoA isomerase: fadB.
(11) (S)-3-Hydroxydodecanoyl-CoA <=> 3-Oxododecanoyl-CoA. (S)-3-Hydroxydodecanoyl-CoA + NAD+ <=> 3-Oxododecanoyl-CoA + NADH + H+ (R04741, EC 1.1.1.35). Catalysed by 3-hydroxyacyl-CoA dehydrogenase / enoyl-CoA hydratase / 3-hydroxybutyryl-CoA epimerase: AL552_19620; 3-hydroxyacyl-CoA dehydrogenase / enoyl-CoA hydratase / 3-hydroxybutyryl-CoA epimerase / enoyl-CoA isomerase: fadB.
(12) 3-Oxododecanoyl-CoA <=> Decanoyl-CoA + Acetyl-CoA. Decanoyl-CoA + Acetyl-CoA <=> CoA + 3-Oxododecanoyl-CoA (R04742, EC 2.3.1.16). Catalysed by acetyl-CoA acyltransferase: fadI, fadA.
(13) Decanoyl-CoA => trans-Dec-2-enoyl-CoA. Decanoyl-CoA + FAD <=> trans-Dec-2-enoyl-CoA + FADH2 (R04754, EC 1.3.99.-). Catalysed by acyl-CoA dehydrogenase: AL552_14390, fadE.
(14) trans-Dec-2-enoyl-CoA <=> (S)-Hydroxydecanoyl-CoA. (S)-Hydroxydecanoyl-CoA <=> trans-Dec-2-enoyl-CoA + H2O (R04744, EC 4.2.1.17). Catalysed by 3-hydroxyacyl-CoA dehydrogenase / enoyl-CoA hydratase / 3-hydroxybutyryl-CoA epimerase: AL552_19620; 3-hydroxyacyl-CoA dehydrogenase / enoyl-CoA hydratase / 3-hydroxybutyryl-CoA epimerase / enoyl-CoA isomerase: fadB.
(15) (S)-Hydroxydecanoyl-CoA <=> 3-Oxodecanoyl-CoA. Reaction R04743. No gene is listed for this step.
(16) 3-Oxodecanoyl-CoA <=> Octanoyl-CoA + Acetyl-CoA. Octanoyl-CoA + Acetyl-CoA <=> CoA + 3-Oxodecanoyl-CoA (R03778, EC 2.3.1.16). Catalysed by acetyl-CoA acyltransferase: fadI, fadA.
(17) Octanoyl-CoA => trans-Oct-2-enoyl-CoA. Octanoyl-CoA + FAD <=> trans-Oct-2-enoyl-CoA + FADH2 (R03777, EC 1.3.99.-). Catalysed by acyl-CoA dehydrogenase: AL552_14390, fadE.
(18) trans-Oct-2-enoyl-CoA <=> (S)-3-Hydroxyoctanoyl-CoA. (S)-3-Hydroxyoctanoyl-CoA <=> trans-Oct-2-enoyl-CoA + H2O (R04746, EC 4.2.1.17). Catalysed by 3-hydroxyacyl-CoA dehydrogenase / enoyl-CoA hydratase / 3-hydroxybutyryl-CoA epimerase: AL552_19620; 3-hydroxyacyl-CoA dehydrogenase / enoyl-CoA hydratase / 3-hydroxybutyryl-CoA epimerase / enoyl-CoA isomerase: fadB.
(19) (S)-3-Hydroxyoctanoyl-CoA <=> 3-Oxooctanoyl-CoA. (S)-3-Hydroxyoctanoyl-CoA + NAD+ <=> 3-Oxooctanoyl-CoA + NADH + H+ (R04745, EC 1.1.1.35). Catalysed by 3-hydroxyacyl-CoA dehydrogenase / enoyl-CoA hydratase / 3-hydroxybutyryl-CoA epimerase: AL552_19620; 3-hydroxyacyl-CoA dehydrogenase / enoyl-CoA hydratase / 3-hydroxybutyryl-CoA epimerase / enoyl-CoA isomerase: fadB.
(20) 3-Oxooctanoyl-CoA <=> Hexanoyl-CoA + Acetyl-CoA. Hexanoyl-CoA + Acetyl-CoA <=> CoA + 3-Oxooctanoyl-CoA (R04747, EC 2.3.1.16). Catalysed by acetyl-CoA acyltransferase: fadI, fadA.
(21) Hexanoyl-CoA => trans-Hex-2-enoyl-CoA. Hexanoyl-CoA + FAD <=> trans-Hex-2-enoyl-CoA + FADH2 (R04751, EC 1.3.99.-). Catalysed by acyl-CoA dehydrogenase: AL552_14390, fadE.
(22) trans-Hex-2-enoyl-CoA <=> (S)-Hydroxyhexanoyl-CoA. (S)-Hydroxyhexanoyl-CoA <=> trans-Hex-2-enoyl-CoA + H2O (R04749, EC 4.2.1.17). Catalysed by 3-hydroxyacyl-CoA dehydrogenase / enoyl-CoA hydratase / 3-hydroxybutyryl-CoA epimerase: AL552_19620; 3-hydroxyacyl-CoA dehydrogenase / enoyl-CoA hydratase / 3-hydroxybutyryl-CoA epimerase / enoyl-CoA isomerase: fadB.
(23) (S)-Hydroxyhexanoyl-CoA <=> 3-Oxohexanoyl-CoA. (S)-Hydroxyhexanoyl-CoA + NAD+ <=> 3-Oxohexanoyl-CoA + NADH + H+ (R04748, EC 1.1.1.35). Catalysed by 3-hydroxyacyl-CoA dehydrogenase / enoyl-CoA hydratase / 3-hydroxybutyryl-CoA epimerase: AL552_19620; 3-hydroxyacyl-CoA dehydrogenase / enoyl-CoA hydratase / 3-hydroxybutyryl-CoA epimerase / enoyl-CoA isomerase: fadB.
(24) 3-Oxohexanoyl-CoA <=> Butanoyl-CoA + Acetyl-CoA. Acetyl-CoA + Butanoyl-CoA <=> CoA + 3-Oxohexanoyl-CoA (R01177, EC 2.3.1.16, 2.3.1.9). Catalysed by acetyl-CoA C-acetyltransferase: AL552_00090, AL552_05395, AL552_05995; acetyl-CoA acyltransferase: fadI, fadA.
(25) Butanoyl-CoA => Crotonoyl-CoA. Butanoyl-CoA + FAD <=> FADH2 + Crotonoyl-CoA (R01175, EC 1.3.99.-). Catalysed by acyl-CoA dehydrogenase: AL552_14390, fadE.
(26) Crotonoyl-CoA <=> (S)-3-Hydroxybutanoyl-CoA. (S)-3-Hydroxybutanoyl-CoA <=> Crotonoyl-CoA + H2O (R03026, EC 4.2.1.17). Catalysed by 3-hydroxyacyl-CoA dehydrogenase / enoyl-CoA hydratase / 3-hydroxybutyryl-CoA epimerase: AL552_19620; 3-hydroxyacyl-CoA dehydrogenase / enoyl-CoA hydratase / 3-hydroxybutyryl-CoA epimerase / enoyl-CoA isomerase: fadB.
(27) (S)-3-Hydroxybutanoyl-CoA <=> Acetoacetyl-CoA. (S)-3-Hydroxybutanoyl-CoA + NAD+ <=> Acetoacetyl-CoA + NADH + H+ (R01975, EC 1.1.1.35). Catalysed by 3-hydroxyacyl-CoA dehydrogenase / enoyl-CoA hydratase / 3-hydroxybutyryl-CoA epimerase: AL552_19620; 3-hydroxyacyl-CoA dehydrogenase / enoyl-CoA hydratase / 3-hydroxybutyryl-CoA epimerase / enoyl-CoA isomerase: fadB.
(28) Acetoacetyl-CoA <=> Acetyl-CoA. 2 Acetyl-CoA <=> CoA + Acetoacetyl-CoA (R00238, EC 2.3.1.16, 2.3.1.9). Catalysed by acetyl-CoA C-acetyltransferase: AL552_00090, AL552_05395, AL552_05995; acetyl-CoA acyltransferase: fadI, fadA.

Further reactions
  Hexadecanoic acid <=> Palmitoyl-CoA. ATP + Hexadecanoic acid + CoA <=> AMP + Palmitoyl-CoA + Diphosphate (R01280, EC 6.2.1.3). Catalysed by long-chain-fatty-acid---CoA ligase: AL552_05835, AL552_18490.
  (S)-3-Hydroxybutanoyl-CoA <=> (R)-3-Hydroxybutanoyl-CoA (R03276, EC 5.1.2.3). Catalysed by 3-hydroxyacyl-CoA dehydrogenase / enoyl-CoA hydratase / 3-hydroxybutyryl-CoA epimerase: AL552_19620; 3-hydroxyacyl-CoA dehydrogenase / enoyl-CoA hydratase / 3-hydroxybutyryl-CoA epimerase / enoyl-CoA isomerase: fadB.
  cis,cis-3,6-Dodecadienoyl-CoA <=> trans,cis-Lauro-2,6-dienoyl-CoA (R04756, EC 5.3.3.8). Catalysed by 3-hydroxyacyl-CoA dehydrogenase / enoyl-CoA hydratase / 3-hydroxybutyryl-CoA epimerase / enoyl-CoA isomerase: fadB.
  Primary alcohol <=> Aldehyde. Primary alcohol + NAD+ <=> Aldehyde + NADH + H+ (R00623, EC 1.1.1.1). Catalysed by S-(hydroxymethyl)glutathione dehydrogenase / alcohol dehydrogenase: AL552_02870; acetaldehyde dehydrogenase / alcohol dehydrogenase: AL552_19245; alcohol dehydrogenase: AL552_00595.
  Aldehyde <=> Fatty acid. Aldehyde + NAD+ + H2O <=> Fatty acid + NADH + H+ (R00631, EC 1.2.1.3). Catalysed by aldehyde dehydrogenase (NAD+): AL552_01520.
  Oxidized rubredoxin => Reduced rubredoxin. 2 Reduced rubredoxin + NAD+ + H+ <=> 2 Oxidized rubredoxin + NADH (R02000, EC 1.18.1.1). Catalysed by rubredoxin---NAD+ reductase: AL552_01515.

Modules complete in this genome
  beta-Oxidation, acyl-CoA synthesis (M00086)
  beta-Oxidation (M00087)
